Protoporphyrin-IX biosynthesis in Sphingobium wenxiniae LL03

Class: Porphyrin-containing compound metabolism. Proteins placed by automatic annotation (unreviewed entries).

Sub-pathway: 5-aminolevulinate from glycine
Step 1 of 1: 5-aminolevulinate synthase (EC 2.3.1.37). Genes: L485_19795 (T0HK76)
  succinyl-CoA + glycine + H(+) = 5-aminolevulinate + CO2 + CoA [RHEA:12921]

Sub-pathway: coproporphyrinogen-III from 5-aminolevulinate
Step 1 of 4: porphobilinogen synthase (EC 4.2.1.24). Genes: L485_04410 (T0GWJ0)
  2 5-aminolevulinate = porphobilinogen + 2 H2O + H(+) [RHEA:24064]
Step 2 of 4: hydroxymethylbilane synthase (EC 2.5.1.61). Genes: L485_13620 (T0GJT4)
  4 porphobilinogen + H2O = hydroxymethylbilane + 4 NH4(+) [RHEA:13185]
Step 4 of 4: uroporphyrinogen decarboxylase (EC 4.1.1.37). Genes: hemE (L485_14325, T0G8N1)
  uroporphyrinogen III + 4 H(+) = coproporphyrinogen III + 4 CO2 [RHEA:19865]

Sub-pathway: protoporphyrin-IX from protoporphyrinogen-IX
Step 1 of 1. Genes: L485_14320 (T0HL82)
  protoporphyrinogen IX + 3 A = protoporphyrin IX + 3 AH2 [RHEA:62000]
